Organism: Buchananella hordeovulneris. Proteins placed by automatic annotation (unreviewed entries).

Sub-pathway: chorismate from D-erythrose 4-phosphate and phosphoenolpyruvate
Step 1 of 7: 3-deoxy-7-phosphoheptulonate synthase (EC 2.5.1.54). Genes: BSZ40_10070 (A0A1Q5PU15)
  D-erythrose 4-phosphate + phosphoenolpyruvate + H2O = 7-phospho-2-dehydro-3-deoxy-D-arabino-heptonate + phosphate [RHEA:14717]
Step 2 of 7: 3-dehydroquinate synthase (EC 4.2.3.4); shikimate kinase (EC 2.7.1.71). Genes: aroK (BSZ40_02895, A0A1Q5PXU7)
  7-phospho-2-dehydro-3-deoxy-D-arabino-heptonate = 3-dehydroquinate + phosphate [RHEA:21968]
  shikimate + ATP = 3-phosphoshikimate + ADP + H(+) [RHEA:13121]
Step 6 of 7: 3-phosphoshikimate 1-carboxyvinyltransferase (EC 2.5.1.19). Genes: aroA (BSZ40_06085, A0A1Q5PWJ5)
  3-phosphoshikimate + phosphoenolpyruvate = 5-O-(1-carboxyvinyl)-3-phosphoshikimate + phosphate [RHEA:21256]
Step 7 of 7: chorismate synthase (EC 4.2.3.5). Genes: aroC (BSZ40_02900, A0A1Q5PY91)
  5-O-(1-carboxyvinyl)-3-phosphoshikimate = chorismate + phosphate [RHEA:21020]

Pathway: chorismate biosynthesis (metabolic intermediate biosynthesis) in Buchananella hordeovulneris.
